Proteasome - Phyllopteryx taeniolatus (common seadragon)
KEGG pathway ptao03050
Organism: Phyllopteryx taeniolatus (common seadragon) (Eukaryotes > Animals > Fishes > other Teleostei)
Projected from a reference pathway through KEGG orthologs, so not all of it need apply to this organism.
Class: Genetic Information Processing > Folding, sorting and degradation

The proteasome is a protein-destroying apparatus involved in many essential cellular functions, such as regulation of cell cycle, cell differentiation, signal transduction pathways, antigen processing for appropriate immune responses, stress signaling, inflammatory responses, and apoptosis. It is capable of degrading a variety of cellular proteins in a rapid and timely fashion and most substrate proteins are modified by ubiquitin before their degradation by the proteasome. The proteasome is a large protein complex consisting of a proteolytic core called the 20S particle and ancillary factors that regulate its activity in various ways. The most common form is the 26S proteasome containing one 20S core particle and two 19S regulatory particles that enable the proteasome to degrade ubiquitinated proteins by an ATP-dependent mechanism. Another form is the immunoproteasome containing two 11S regulatory particles, PA28 alpha and PA28 beta, which are induced by interferon gamma under the conditions of intensified immune response. Other regulatory particles include PA28 gamma and PA200. Although PA28 gamma also belongs to a family of activators of the 20S proteasome, it is localized within the nucleus and forms a homoheptamer. PA28 gamma has been implicated in the regulation of cell cycle progression and apoptosis. PA200 has been identified as a large nuclear protein that stimulates proteasomal hydrolysis of peptides.

[Genes]
  133465900: 26S proteasome regulatory subunit N6 [K03036]
  psmd3 (133466473): 26S proteasome non-ATPase regulatory subunit 3 isoform X1 [K03033]
  psmd14 (133467892): 26S proteasome non-ATPase regulatory subunit 14 [K03030]
  psmc6 (133468316): 26S proteasome regulatory subunit 10B isoform X1 [K03064]
  psmb6 (133468396): proteasome subunit beta type-6 [K02738; EC 3.4.25.1]
  133468454: proteasome subunit alpha type-6 [K02730; EC 3.4.25.1]
  psmc1b (133468503): proteasome 26S subunit, ATPase 1b [K03062]
  psme3 (133468924): proteasome activator complex subunit 3 [K06698]
  psmd11b (133469112): 26S proteasome non-ATPase regulatory subunit 11B [K03036]
  psme4b (133469659): proteasome activator complex subunit 4B [K06699]
  psmc5 (133469679): 26S proteasome regulatory subunit 8 [K03066]
  psme2 (133470216): proteasome activator complex subunit 2 [K06697]
  pomp (133470464): proteasome maturation protein [K11599]
  psme1 (133470501): proteasome activator complex subunit 1 [K06696]
  133470926: proteasome subunit beta type-9-like [K02741; EC 3.4.25.1]
  psmb2 (133471194): proteasome subunit beta type-2 [K02734; EC 3.4.25.1]
  133471282: 26S proteasome regulatory subunit N10 [K03029]
  sem1 (133471379): 26S proteasome complex subunit SEM1 [K10881]
  psmb4 (133471413): proteasome subunit beta type-4 [K02736; EC 3.4.25.1]
  psma4 (133471618): proteasome subunit alpha type-4 [K02728; EC 3.4.25.1]
  psmc2 (133472297): 26S proteasome regulatory subunit 7 [K03061]
  psmd13 (133473352): 26S proteasome non-ATPase regulatory subunit 13 [K03039]
  psmb1 (133474332): proteasome subunit beta type-1 [K02732; EC 3.4.25.1]
  133474350: 26S proteasome regulatory subunit T5 [K03065]
  133474351: 26S proteasome regulatory subunit T5 [K03065]
  psmd9 (133475317): 26S proteasome non-ATPase regulatory subunit 9 [K06693]
  psmd12 (133476220): 26S proteasome non-ATPase regulatory subunit 12 [K03035]
  psmb3 (133477450): proteasome subunit beta type-3 [K02735; EC 3.4.25.1]
  psmd7 (133477622): 26S proteasome non-ATPase regulatory subunit 7 [K03038]
  adrm1 (133477673): proteasomal ubiquitin receptor ADRM1 [K06691]
  psma1 (133478230): proteasome subunit alpha type-1 isoform X1 [K02725; EC 3.4.25.1]
  133479525: proteasome subunit alpha type-2 [K02726; EC 3.4.25.1]
  psmc4 (133479597): 26S proteasome regulatory subunit 6B [K03063]
  133479832: 26S proteasome regulatory subunit N10 [K03029]
  psmd1 (133480531): 26S proteasome non-ATPase regulatory subunit 1 isoform X1 [K03032]
  133480760: proteasome subunit beta type-11-like [K11598; EC 3.4.25.1]
  psmd8 (133481771): 26S proteasome non-ATPase regulatory subunit 8 [K03031]
  psmd2 (133482743): 26S proteasome non-ATPase regulatory subunit 2 isoform X1 [K03028]
  psmd6 (133483133): 26S proteasome non-ATPase regulatory subunit 6 [K03037]
  psmf1 (133484076): proteasome inhibitor PI31 subunit [K06700]
  psma5 (133484098): proteasome subunit alpha type-5 [K02729; EC 3.4.25.1]
  psme4a (133485545): LOW QUALITY PROTEIN: proteasome activator complex subunit 4A [K06699]
  psma3 (133487590): proteasome subunit alpha type-3 [K02727; EC 3.4.25.1]
  psma8 (133489131): proteasome subunit alpha-type 8 [K02731; EC 3.4.25.1]
  psmb5 (133489132): proteasome subunit beta type-5 [K02737; EC 3.4.25.1]
  psmb7 (133490376): proteasome subunit beta type-7 [K02739; EC 3.4.25.1]

[Related pathways]
  Ubiquitin mediated proteolysis
